Nucleotide excision repair - Cohnella candida
KEGG pathway coh03420
Organism: Cohnella candida (Prokaryotes > Bacteria > Bacilli > Cohnella)
Genes are placed on KEGG's reference pathway by orthology. The organism may not use every step.
Class: Genetic Information Processing > Replication and repair

[Genes]
- mfd (EAV92_19780): transcription-repair coupling factor [K03723; EC 5.6.2.4]
- uvrA (EAV92_16975): excinuclease ABC subunit UvrA [K03701]
- uvrB (EAV92_16985): excinuclease ABC subunit UvrB [K03702]
- uvrC (EAV92_01605): excinuclease ABC subunit UvrC [K03703]
- EAV92_13620: helicase [K03657; EC 5.6.2.4]
- pcrA (EAV92_16885): DNA helicase PcrA [K03657; EC 5.6.2.4]
- EAV92_18665: helicase [K03657; EC 5.6.2.4]
- EAV92_20260: DNA helicase UvrD [K03657; EC 5.6.2.4]
- polA (EAV92_02245): DNA polymerase I [K02335; EC 2.7.7.7]
- ligA (EAV92_16875): NAD-dependent DNA ligase LigA [K01972; EC 6.5.1.2]
- EAV92_04485: helicase [K10843; EC 5.6.2.4]
- EAV92_18015: ATP-dependent DNA helicase [K10844; EC 5.6.2.3]
